# Phenylalanine, tyrosine and tryptophan biosynthesis - Verminephrobacter eiseniae
KEGG pathway vei00400
Organism: Verminephrobacter eiseniae (Prokaryotes > Bacteria > Betaproteobacteria > Verminephrobacter)
Genes are placed on KEGG's reference pathway by orthology. The organism may not use every step.
Class: Metabolism > Amino acid metabolism

## Shikimate pathway, phosphoenolpyruvate + erythrose-4P => chorismate (module M00022, complete in this genome)
1. Phosphoenolpyruvate + D-Erythrose 4-phosphate => 2-Dehydro-3-deoxy-D-arabino-heptonate 7-phosphate. Phosphoenolpyruvate + D-Erythrose 4-phosphate + H2O <=> 2-Dehydro-3-deoxy-D-arabino-heptonate 7-phosphate + Orthophosphate (R01826, EC 2.5.1.54). Catalysed by 3-deoxy-7-phosphoheptulonate synthase: Veis_2189.
2. 2-Dehydro-3-deoxy-D-arabino-heptonate 7-phosphate => 3-Dehydroquinate. 2-Dehydro-3-deoxy-D-arabino-heptonate 7-phosphate <=> 3-Dehydroquinate + Orthophosphate (R03083, EC 4.2.3.4). Catalysed by 3-dehydroquinate synthase: Veis_0016.
3. 3-Dehydroquinate <=> 3-Dehydroshikimate. 3-Dehydroquinate <=> 3-Dehydroshikimate + H2O (R03084, EC 4.2.1.10). Catalysed by 3-dehydroquinate dehydratase II: Veis_2299.
4. 3-Dehydroshikimate <=> Shikimate. Shikimate + NADP+ <=> 3-Dehydroshikimate + NADPH + H+ (R02413, EC 1.1.1.25). Catalysed by shikimate dehydrogenase: Veis_2197.
5. Shikimate => Shikimate 3-phosphate. ATP + Shikimate <=> ADP + Shikimate 3-phosphate (R02412, EC 2.7.1.71). Catalysed by shikimate kinase: Veis_0013.
6. Shikimate 3-phosphate <=> 5-O-(1-Carboxyvinyl)-3-phosphoshikimate. Phosphoenolpyruvate + Shikimate 3-phosphate <=> Orthophosphate + 5-O-(1-Carboxyvinyl)-3-phosphoshikimate (R03460, EC 2.5.1.19). Catalysed by 3-phosphoshikimate 1-carboxyvinyltransferase: Veis_3123.
7. 5-O-(1-Carboxyvinyl)-3-phosphoshikimate => Chorismate. 5-O-(1-Carboxyvinyl)-3-phosphoshikimate <=> Chorismate + Orthophosphate (R01714, EC 4.2.3.5). Catalysed by chorismate synthase: Veis_2580.

## Tryptophan biosynthesis, chorismate => tryptophan (module M00023, complete in this genome)
1. Chorismate => Anthranilate. Chorismate + Ammonia <=> Anthranilate + Pyruvate + H2O (R00985, EC 4.1.3.27). Catalysed by anthranilate synthase component I: Veis_1212; anthranilate synthase component II: Veis_1211, Veis_1591. Alternatively: Chorismate + L-Glutamine <=> Anthranilate + Pyruvate + L-Glutamate (R00986, EC 4.1.3.27). Catalysed by anthranilate synthase component I: Veis_1212; anthranilate synthase component II: Veis_1211, Veis_1591.
2. Anthranilate <=> N-(5-Phospho-D-ribosyl)anthranilate. N-(5-Phospho-D-ribosyl)anthranilate + Diphosphate <=> Anthranilate + 5-Phospho-alpha-D-ribose 1-diphosphate (R01073, EC 2.4.2.18). Catalysed by anthranilate phosphoribosyltransferase: Veis_1210.
3. N-(5-Phospho-D-ribosyl)anthranilate <=> 1-(2-Carboxyphenylamino)-1-deoxy-D-ribulose 5-phosphate (R03509, EC 5.3.1.24). Catalysed by phosphoribosylanthranilate isomerase: Veis_4869.
4. 1-(2-Carboxyphenylamino)-1-deoxy-D-ribulose 5-phosphate <=> Indoleglycerol phosphate. 1-(2-Carboxyphenylamino)-1-deoxy-D-ribulose 5-phosphate <=> Indoleglycerol phosphate + CO2 + H2O (R03508, EC 4.1.1.48). Catalysed by indole-3-glycerol phosphate synthase: Veis_1209.
5. Indoleglycerol phosphate <=> L-Tryptophan. L-Serine + Indoleglycerol phosphate <=> L-Tryptophan + D-Glyceraldehyde 3-phosphate + H2O (R02722, EC 4.2.1.20). Catalysed by tryptophan synthase alpha chain: Veis_4867; tryptophan synthase beta chain: Veis_4868; tryptophan synthase beta chain: Veis_1286.

## Phenylalanine biosynthesis, chorismate => phenylpyruvate => phenylalanine (module M00024, complete in this genome)
1. Chorismate <=> Prephenate (R01715, EC 5.4.99.5). Catalysed by chorismate mutase / prephenate dehydratase: Veis_3121.
2. Prephenate => Phenylpyruvate. Prephenate <=> Phenylpyruvate + H2O + CO2 (R01373, EC 4.2.1.51). Catalysed by chorismate mutase / prephenate dehydratase: Veis_3121.
3. Phenylpyruvate <=> L-Phenylalanine. L-Phenylalanine + 2-Oxoglutarate <=> Phenylpyruvate + L-Glutamate (R00694, EC 2.6.1.1, 2.6.1.57, 2.6.1.9). Catalysed by aspartate aminotransferase: Veis_2902; histidinol-phosphate aminotransferase: Veis_4374; aromatic-amino-acid transaminase: Veis_2370.

## Tyrosine biosynthesis, chorismate => HPP => tyrosine (module M00025, complete in this genome)
1. Chorismate <=> Prephenate. Reaction R01715 (Veis_3121), as in step 1 of module M00024.
2. Prephenate <=> 3-(4-Hydroxyphenyl)pyruvate. Prephenate + NAD+ <=> 3-(4-Hydroxyphenyl)pyruvate + CO2 + NADH + H+ (R01728, EC 1.3.1.12). Catalysed by prephenate dehydrogenase: Veis_3122.
3. 3-(4-Hydroxyphenyl)pyruvate <=> L-Tyrosine. L-Tyrosine + 2-Oxoglutarate <=> 3-(4-Hydroxyphenyl)pyruvate + L-Glutamate (R00734, EC 2.6.1.1, 2.6.1.57, 2.6.1.9). Catalysed by aspartate aminotransferase: Veis_2902; histidinol-phosphate aminotransferase: Veis_4374; aromatic-amino-acid transaminase: Veis_2370.

## Further reactions
  Prephenate => L-Arogenate. Oxaloacetate + L-Arogenate <=> L-Aspartate + Prephenate (R01731, EC 2.6.1.57). Catalysed by aromatic-amino-acid transaminase: Veis_2370.
  L-Arogenate => L-Phenylalanine. L-Arogenate <=> L-Phenylalanine + H2O + CO2 (R00691, EC 4.2.1.51). Catalysed by chorismate mutase / prephenate dehydratase: Veis_3121.
  Indoleglycerol phosphate <=> Indole. Indoleglycerol phosphate <=> Indole + D-Glyceraldehyde 3-phosphate (R02340, EC 4.2.1.20). Catalysed by tryptophan synthase alpha chain: Veis_4867; tryptophan synthase beta chain: Veis_4868; tryptophan synthase beta chain: Veis_1286.
  Indole => L-Tryptophan. L-Serine + Indole <=> L-Tryptophan + H2O (R00674, EC 4.2.1.20). Catalysed by tryptophan synthase alpha chain: Veis_4867; tryptophan synthase beta chain: Veis_4868; tryptophan synthase beta chain: Veis_1286.
  L-Phenylalanine => L-Tyrosine. Tetrahydrobiopterin + L-Phenylalanine + Oxygen <=> Dihydrobiopterin + L-Tyrosine + H2O (R01795, EC 1.14.16.1). Catalysed by phenylalanine-4-hydroxylase: Veis_2136.

## Modules complete in this genome
  Shikimate pathway, phosphoenolpyruvate + erythrose-4P => chorismate (M00022)
  Tryptophan biosynthesis, chorismate => tryptophan (M00023)
  Phenylalanine biosynthesis, chorismate => phenylpyruvate => phenylalanine (M00024)
  Tyrosine biosynthesis, chorismate => HPP => tyrosine (M00025)
